RBMS1
Organism: Homo sapiens

Predicted complexes listed under this subunit:
1. RBMS1, ZCCHC3 [hu.MAP3]
2. LPXN, RBMS1, PTPN12, PLEKHH2, PSTPIP2, PLEKHH1, R3HDM2, ZBTB12 [hu.MAP3]